N(7)-methylguanine-tRNA biosynthesis in Pseudomonas saponiphila

Class: tRNA modification. Proteins placed by automatic annotation (unreviewed entries).

Member: tRNA (guanine(46)-N(7))-methyltransferase (EC 2.1.1.33). Genes: trmB (SAMN05216178_0142, A0A1H4J6Z1)
  guanosine(46) in tRNA + S-adenosyl-L-methionine = N(7)-methylguanosine(46) in tRNA + S-adenosyl-L-homocysteine [RHEA:42708]
